Pathway: Exopolysaccharide biosynthesis - Planococcus maritimus
KEGG pathway pmat00543
Organism: Planococcus maritimus (Prokaryotes > Bacteria > Bacilli > Planococcus)
Derived from the reference map by orthology, which does not show that the pathway is active here.
Only part of this genome's gene assignments is listed here.
Class: Metabolism > Glycan biosynthesis and metabolism

Extracellular polysaccharides or exopolysaccharides (EPS) are diverse macromolecules synthesized by microorganisms and secreted into the surrounding environment. Major parts of biofilms for bacterial communities are formed by exopolysaccharides, such as colonic acid, alginate, Psl polysaccharide, poly-N-acetyl-glucosamine and vibrio polysaccharide. Other examples of EPSs include amylovoran and stewartan in plant-pathogenic bacteria, as well as industrially used xanthan.

Genes
BBI11_01385: serine O-acetyltransferase [K00640; EC 2.3.1.30]
BBI11_11930: undecaprenyl-phosphate alpha-N-acetylglucosaminyl 1-phosphate transferase [K02851; EC 2.7.8.33, 2.7.8.35]
BBI11_04920: acyltransferase [K19294]
